# P2ry14
Organism: Rattus norvegicus (translated from human by orthology)
Identifier: A0A9K3Y832

Regulation collected from pathway and interaction resources:
1. Qrfp (Orexigenic neuropeptide QRFP) activates P2ry14 [EMBRACE, Fantom5, HPMR, Ramilowski2015, Wang, connectomeDB2020, iTALK; PMID 12714592]
2. E2f4 regulates transcription of P2ry14 [HTRIdb; PMID 17531812]
3. Foxp3 regulates transcription of P2ry14 [HTRIdb; PMID 20554955]